Organism: Punica granatum
Source: MapMan bin assignment (PLAZA 5.0)

Genes assigned to this bin (1):
- PGR031G3860

MapMan bin: Phytohormone action > jasmonic acid > biosynthesis > OPC-8:CoA synthetase (ACS)
Identifier: 11.7.1.7
Parent bin: Phytohormone action > jasmonic acid > biosynthesis
